Organism: Raineyella fluvialis. Proteins placed by automatic annotation (unreviewed entries).

Member: thymidylate synthase (EC 2.1.1.45). Genes: thyA (Rai3103_00820, A0A5Q2F729)
  dUMP + (6R)-5,10-methylene-5,6,7,8-tetrahydrofolate = 7,8-dihydrofolate + dTMP [RHEA:12104]

Pathway: dTTP biosynthesis (pyrimidine metabolism) in Raineyella fluvialis.
